Organism: Candidatus Planktophila vernalis. Proteins placed by automatic annotation (unreviewed entries).

Sub-pathway: 1,4-dihydroxy-2-naphthoate from chorismate
Step 2 of 7: 2-succinyl-5-enolpyruvyl-6-hydroxy-3-cyclohexene-1-carboxylic-acid synthase (EC 2.2.1.9). Genes: menD (A7sIIA15_00660, A0A249KRQ3)
  isochorismate + 2-oxoglutarate + H(+) = 5-enolpyruvoyl-6-hydroxy-2-succinyl-cyclohex-3-ene-1-carboxylate + CO2 [RHEA:25593]
Step 6 of 7: 1,4-dihydroxy-2-naphthoyl-CoA synthase (EC 4.1.3.36). Genes: menB (A7sIIA15_00650, A0A249KV05)
  2-succinylbenzoyl-CoA + H(+) = 1,4-dihydroxy-2-naphthoyl-CoA + H2O [RHEA:26562]

Pathway: 1,4-dihydroxy-2-naphthoate biosynthesis (quinol/quinone metabolism) in Candidatus Planktophila vernalis.
